A KEGG organism pathway
Organism: Candidatus Phycorickettsia trachydisci (Prokaryotes > Bacteria > Alphaproteobacteria > Phycorickettsia)
Derived from the reference map by orthology, which does not show that the pathway is active here.

Genes
phytr_3820: inner membrane protein translocase component YidC [K03217]
phytr_12410: SecE [K03073]
phytr_2960: preprotein translocase subunit SecG [K03075]
phytr_7780: preprotein translocase subunit SecY [K03076]
phytr_3830: preprotein translocase subunit YajC [K03210]
phytr_6670: preprotein translocase subunit SecA [K03070; EC 7.4.2.8]
phytr_2060: cell division ABC transporter, periplasmic substrate-binding [K03110]
phytr_1050: preprotein translocase subunit SecB [K03071]
phytr_2440: signal recognition particle [K03106; EC 3.6.5.4]

The pathway described above: Quorum sensing - Candidatus Phycorickettsia trachydisci
KEGG pathway ptc02024
Class: Cellular Processes > Cellular community - prokaryotes

Quorum sensing (QS) is a regulatory system that allows bacteria to share information about cell density and adjust gene expression accordingly. All QS bacteria produce and release chemical signal molecules called autoinducers (AIs) that increase in concentration as a function of cell density. The most commonly studied AIs belong to one of the following three categories: acylated homoserine lactones, also referred to as AI-1, used by Gram-negative bacteria; peptide signals, used by Gram-positive bacteria; and AI-2, used by both Gram-negative and Gram-positive bacteria. QS can be divided into at least 4 steps: production of AIs by the bacterial cell; release of AIs, either actively or passively, into the surrounding environment; recognition of AIs by specific receptors; and leading to changes in gene regulation once they exceed a threshold concentration. The processes controlled by QS include virulence, competence, conjugation, antibiotic production, motility, sporulation, and biofilm formation.
